Oxidative phosphorylation - Nitrosospira lacus
KEGG pathway nlc00190
Organism: Nitrosospira lacus (Prokaryotes > Bacteria > Betaproteobacteria > Nitrosospira)
Projected from a reference pathway through KEGG orthologs, so not all of it need apply to this organism.
Class: Metabolism > Energy metabolism

## Reactions
Succinate + Quinone => Fumarate + Hydroquinone. Quinone + Succinate <=> Hydroquinone + Fumarate (R02164, EC 1.3.5.1). Catalysed by succinate dehydrogenase flavoprotein subunit: sdhA (EBAPG3_006380); succinate dehydrogenase iron-sulfur subunit: sdhB (EBAPG3_006365); succinate dehydrogenase cytochrome b subunit: sdhC (EBAPG3_006390); succinate dehydrogenase membrane anchor subunit: sdhD (EBAPG3_006385).
Ubiquinone + NADH + H+ => Ubiquinol + NAD+. Ubiquinone + NADH + H+ + 4 H+ <=> Ubiquinol + NAD+ + 4 H+ (R11945, EC 7.1.1.2). Catalysed by NADH-quinone oxidoreductase subunit A: EBAPG3_012510; NADH-quinone oxidoreductase subunit B: EBAPG3_012505; NADH-quinone oxidoreductase subunit C: EBAPG3_012500; NADH-quinone oxidoreductase subunit D: EBAPG3_012495; NADH-quinone oxidoreductase subunit E: EBAPG3_012490; NADH-quinone oxidoreductase subunit F: EBAPG3_012485; NADH-quinone oxidoreductase subunit G: EBAPG3_012480; NADH-quinone oxidoreductase subunit H: EBAPG3_012475; NADH-quinone oxidoreductase subunit I: EBAPG3_012470; NADH-quinone oxidoreductase subunit J: EBAPG3_012465; NADH-quinone oxidoreductase subunit K: EBAPG3_012460; NADH-quinone oxidoreductase subunit L: EBAPG3_012455; NADH-quinone oxidoreductase subunit M: EBAPG3_012450, EBAPG3_005710, EBAPG3_005715, EBAPG3_005730; NADH-quinone oxidoreductase subunit N: EBAPG3_012445.

## Other genes on the map
EBAPG3_006215: pyridine nucleotide-disulfide oxidoreductase [K03885; EC 1.6.5.9]
petA (EBAPG3_012885): ubiquinol-cytochrome c reductase iron-sulfur subunit [K00411; EC 7.1.1.8]
EBAPG3_012890: cytochrome b [K00412]
EBAPG3_012895: cytochrome c1 [K00413]
EBAPG3_001785: protoheme IX farnesyltransferase [K02257; EC 2.5.1.141]
EBAPG3_011740: cytochrome c oxidase subunit 3 [K02276; EC 7.1.1.9]
EBAPG3_001805: cytochrome c oxidase subunit 3 [K02276; EC 7.1.1.9]
ctaD (EBAPG3_011745): cytochrome c oxidase subunit I [K02274; EC 7.1.1.9]
ctaD (EBAPG3_001820): cytochrome c oxidase subunit I [K02274; EC 7.1.1.9]
coxB (EBAPG3_011750): cytochrome c oxidase subunit II [K02275; EC 7.1.1.9]
coxB (EBAPG3_001825): cytochrome c oxidase subunit II [K02275; EC 7.1.1.9]
EBAPG3_001815: cytochrome c oxidase assembly protein [K02258]
EBAPG3_007645: heme A synthase [K02259; EC 1.17.99.9]
EBAPG3_003810: cytochrome C-551 [K08738]
EBAPG3_009090: alternate F1F0 ATPase, F1 subunit alpha [K02111; EC 7.1.2.2, 7.2.2.1]
EBAPG3_001195: ATP synthase subunit alpha [K02111; EC 7.1.2.2, 7.2.2.1]
EBAPG3_009055: F0F1 ATP synthase subunit beta [K02112; EC 7.1.2.2, 7.2.2.1]
atpD (EBAPG3_001185): F0F1 ATP synthase subunit beta [K02112; EC 7.1.2.2, 7.2.2.1]
EBAPG3_009095: F0F1 ATP synthase subunit gamma [K02115]
EBAPG3_001190: F0F1 ATP synthase subunit gamma [K02115]
EBAPG3_001200: F0F1 ATP synthase subunit delta [K02113]
EBAPG3_009060: F0F1 ATP synthase subunit epsilon [K02114]
EBAPG3_001180: F0F1 ATP synthase subunit epsilon [K02114]
EBAPG3_009075: F0F1 ATP synthase subunit A [K02108]
EBAPG3_001215: F0F1 ATP synthase subunit A [K02108]
EBAPG3_009085: F0F1 ATP synthase subunit B [K02109]
EBAPG3_001205: F0F1 ATP synthase subunit B [K02109]
atpE (EBAPG3_009080): ATP synthase F0 subunit C [K02110]
EBAPG3_001210: F0F1 ATP synthase subunit C [K02110]
EBAPG3_002935: inorganic pyrophosphatase [K01507; EC 3.6.1.1]
EBAPG3_013460: inorganic pyrophosphatase [K01507; EC 3.6.1.1]
ppk1 (EBAPG3_004015): RNA degradosome polyphosphate kinase [K00937; EC 2.7.4.1]
ppk2 (EBAPG3_010165): polyphosphate kinase 2 [K22468; EC 2.7.4.34]

## Modules complete in this genome
NADH:quinone oxidoreductase, prokaryotes (M00144)
Succinate dehydrogenase, prokaryotes (M00149)
Cytochrome bc1 complex respiratory unit (M00151)
Cytochrome c oxidase, prokaryotes (M00155)
F-type ATPase, prokaryotes and chloroplasts (M00157)
